Organism: Mus musculus
Source: Rat Genome Database disease ontology annotations
Further genes annotated only to more specific terms: 403
Evidence codes: ISO sequence orthology

Genes annotated directly (5):
- Dars2 (aspartyl-tRNA synthetase 2 (mitochondrial)): ISO from ClinVar PMID:17384640
- Il10 (interleukin 10): ISO PMID:19287312
- Il10ra (interleukin 10 receptor, alpha): ISO PMID:19287312
- Npr2 (natriuretic peptide receptor 2): ISO from ClinVar
- Tnfaip3 (tumor necrosis factor, alpha-induced protein 3): ISO from ClinVar PMID:25741868

Disease: cerebral degeneration
A brain disease that is characterized by loss of structure or function of neurons, including death of neurons and loss of brain tissue.
Identifier: DOID:1443
Synonyms: brain degeneration
Parent terms: is a brain disease
Child terms with annotated genes: Alpers-Huttenlocher syndrome (3); leukodystrophy (117); hydrocephalus (271); neuroaxonal dystrophy (30)
